L-lysine biosynthesis via DAP pathway in Peribacillus deserti

Class: Amino-acid biosynthesis. Proteins placed by automatic annotation (unreviewed entries).

Sub-pathway: (S)-tetrahydrodipicolinate from L-aspartate
Step 1 of 4: aspartate kinase (EC 2.7.2.4). Genes: CUU66_09235 (A0A2N5M7A3), CUU66_01725 (A0A2N5MB63), CUU66_00145 (A0A2N5MBZ6)
  L-aspartate + ATP = 4-phospho-L-aspartate + ADP [RHEA:23776]
Step 2 of 4: aspartate-semialdehyde dehydrogenase (EC 1.2.1.11). Genes: asd (CUU66_01720, A0A2N5MB57)
  L-aspartate 4-semialdehyde + phosphate + NADP(+) = 4-phospho-L-aspartate + NADPH + H(+) [RHEA:24284]
Step 3 of 4: 4-hydroxy-tetrahydrodipicolinate synthase (EC 4.3.3.7). Genes: dapA (CUU66_01730, A0A2N5MBE3)
  L-aspartate 4-semialdehyde + pyruvate = (2S,4S)-4-hydroxy-2,3,4,5-tetrahydrodipicolinate + H2O + H(+) [RHEA:34171]
Step 4 of 4: 4-hydroxy-tetrahydrodipicolinate reductase (EC 1.17.1.8). Genes: dapB (CUU66_19235, A0A2N5M1X3)
  (S)-2,3,4,5-tetrahydrodipicolinate + NAD(+) + H2O = (2S,4S)-4-hydroxy-2,3,4,5-tetrahydrodipicolinate + NADH + H(+) [RHEA:35323]
  (S)-2,3,4,5-tetrahydrodipicolinate + NADP(+) + H2O = (2S,4S)-4-hydroxy-2,3,4,5-tetrahydrodipicolinate + NADPH + H(+) [RHEA:35331]

Sub-pathway: LL-2,6-diaminopimelate from (S)-tetrahydrodipicolinate (acetylase route)
Step 1 of 3: tetrahydrodipicolinate N-acetyltransferase (EC 2.3.1.89). Genes: dapD (CUU66_20755, A0A2N5M0Z0)
  (S)-2,3,4,5-tetrahydrodipicolinate + acetyl-CoA + H2O = L-2-acetamido-6-oxoheptanedioate + CoA [RHEA:13085]
Step 3 of 3: N-acetyldiaminopimelate deacetylase (EC 3.5.1.47). Genes: CUU66_20760 (A0A2N5M0Y8)
  N-acetyl-(2S,6S)-2,6-diaminopimelate + H2O = (2S,6S)-2,6-diaminopimelate + acetate [RHEA:20405]

Sub-pathway: DL-2,6-diaminopimelate from LL-2,6-diaminopimelate
Step 1 of 1: diaminopimelate epimerase (EC 5.1.1.7). Genes: dapF (CUU66_06485, A0A2N5M8G5)
  (2S,6S)-2,6-diaminopimelate = meso-2,6-diaminopimelate [RHEA:15393]

Sub-pathway: L-lysine from DL-2,6-diaminopimelate
Step 1 of 1: diaminopimelate decarboxylase (EC 4.1.1.20). Genes: lysA (CUU66_18815, A0A2N5M1U2)
  meso-2,6-diaminopimelate + H(+) = L-lysine + CO2 [RHEA:15101]
